3-phosphoinositide biosynthesis

Organism: Cajanus Cajan
Source: PigeonpeaCyc enzyme list, placed on PMN pathways by enzyme name (computationally predicted pathway/genome database)

Identifier: PWY-6352
Synonyms: phosphatidylinositol-3,4-bisphosphate biosynthesis; phosphatidylinositol 3-phosphate biosynthesis; phosphatidylinositol-3,4,5-triphosphate biosynthesis
Pathway class: Phospholipid Biosynthesis
Linked pathways: myo-inositol -> myo-inositol biosynthesis
Evidence in the reference record: computational

Summary (from the reference record of this pathway):
Phosphoinositides play a key role in signal transduction in the eukaryotic cell, transmitting signals from the cell surface to modulate intracellular processes. One well known phosphoinositide pathway produces the secondary messengers D-myo-inositol (1,4,5)-trisphosphate and diacylglycerol and is described in D-myo-inositol (1,4,5)-trisphosphate biosynthesis.

The 3-phosphoinositide pathway described here is another one of the major pathways of intracellular signal transduction. At the center of this pathway are the phosphatidylinositol 3-kinases (PI 3-kinases), enzymes that produce the monophosphate phosphatidylinositol 3-phosphate, the bisphosphate phosphatidylinositol 3,4-bisphosphate and the trisphosphate phosphatidylinositol 3,4,5-trisphosphate, all important compounds in signaling cascades that influences a wide variety of cellular functions.

The 3-phosphoinositide pathway has been implicated in growth factor-dependent mitogenesis, membrane ruffling and glucose uptake, cell proliferation, oncogenic transformation, cell survival, cell migration, and intracellular protein trafficking. [PMID 8086005]. Some of the products of the PI 3-kinases, namely phosphatidylinositol 3,4-bisphosphate and the trisphosphate phosphatidylinositol 3,4,5-trisphosphate, are almost absent in quiescent cells but are produced rapidly upon stimulation by a variety of factors, suggesting a likely function as second messengers. In addition, these compounds do not seem to be substrates for phospholipases C [PMID 2553693], and it has been proposed that they may act via the activation of certain protein kinases such as Akt/RAC/PKB and certain protein kinase C isoforms [PMID 8181054, 7798235].

The enzymes responsible for the generation of 3' phosphoinositides, phosphatidylinositol 3-kinases, have been assigned to three classes based on structural similarity, substrate specificity, and probable mechanism of activation [PMID 9247130].

Class I is composed of heterodimeric enzymes, each containing one catalytic subunit, encoded by PIK3CA, PIK3CB, PIK3CG or PIK3CD, and one regulatory subunit, encoded by PIK3R1, PIK3R2, PIK3R3, PIK3R5 or PIK3R6. Even though all class I enzymes can phosphorylate in vitro phosphatidylinositol, a 1-phosphatidyl-1D-myo-inositol 4-phosphate and a 1-phosphatidyl-1D-myo-inositol 4,5-bisphosphate, only the later is beleived to be the in vivo substrate (EC 2.7.1.153).

Class II enzymes are monomeric proteins that are distinguished by a carboxy-terminal C2 (CalB) Ca2+-binding domain [PMID 9632630], and are encoded by PIK3C2A, PIK3C2B and PIK3C2G. They accept several types of substrates, and are the only mammalian enzyme thought to catalyze EC 2.7.1.154.

Class III enzymes are heterodimeric, composed of a catalytic subunit (PIK3C3) and a regulatory subunit (PIK3R4). These enzymes, which are homologs of the yeast Vps34p protein, can only phosphorylate an L-1-phosphatidyl-inositol (EC 2.7.1.137).

Steps:
1. a CDP-diacylglycerol + myo-inositol => a 1-phosphatidyl-1D-myo-inositol + CMP + H+ (EC 2.7.8.11; 2.7.8.11-RXN)
   enzyme: phosphatidylinositol synthase, encoded by CAJAN_21303.1
2. a 1-phosphatidyl-1D-myo-inositol + ATP => a 1-phosphatidyl-1D-myo-inositol 3-phosphate + ADP + H+ (EC 2.7.1.137; 1-PHOSPHATIDYLINOSITOL-3-KINASE-RXN)
   enzyme: phosphatidylinositol 3-kinase, encoded by CAJAN_23450.1, CAJAN_20947.1
3. a 1-phosphatidyl-1D-myo-inositol 3-phosphate + ATP => 1-phosphatidyl-1D-myo-inositol 3,5-bisphosphate + ADP + H+ (EC 2.7.1.150; 2.7.1.150-RXN)
   enzyme: phosphatidylinositol-3-phosphate 5-kinase, encoded by CAJAN_32760.1, CAJAN_36581.1, CAJAN_26105.1, CAJAN_03971.1
   follows step 4
4. 1-phosphatidyl-1D-myo-inositol 3,5-bisphosphate + H2O => a 1-phosphatidyl-1D-myo-inositol 3-phosphate + phosphate (EC 3.1.3; RXN-10938)
   enzyme: PI(3,5)P25'phosphatase, encoded by CAJAN_19229.1, CAJAN_37260.1, CAJAN_30778.1, CAJAN_35053.1, CAJAN_00560.1, CAJAN_03975.1, CAJAN_20872.1
5. a 1-phosphatidyl-1D-myo-inositol + ATP => a 1-phosphatidyl-1D-myo-inositol 4-phosphate + ADP + H+ (EC 2.7.1.67; 1-PHOSPHATIDYLINOSITOL-KINASE-RXN)
   enzyme: phosphatidylinositol 4-kinase, encoded by CAJAN_20108.1, CAJAN_18165.1, CAJAN_30655.1, CAJAN_27423.1, CAJAN_18968.1, CAJAN_10414.1, CAJAN_10898.1, CAJAN_24013.1, CAJAN_07992.1, CAJAN_23517.1, CAJAN_00792.1, CAJAN_04141.1
   follows step 1
6. a 1-phosphatidyl-1D-myo-inositol 4-phosphate + ATP => a 1-phosphatidyl-1D-myo-inositol 4,5-bisphosphate + ADP + H+ (EC 2.7.1.68; 2.7.1.68-RXN)
   enzyme: phosphatidylinositol 4 phosphate 5 kinase, encoded by CAJAN_20446.1, CAJAN_36983.1, CAJAN_08110.1, CAJAN_32351.1, CAJAN_38786.1, CAJAN_40019.1, CAJAN_04501.1, CAJAN_04523.1, CAJAN_09965.1, CAJAN_35972.1, CAJAN_06241.1, CAJAN_14233.1, CAJAN_14861.1, CAJAN_27202.1, CAJAN_07438.1, CAJAN_30167.1, CAJAN_39921.1, CAJAN_35411.1, CAJAN_01352.1, CAJAN_17225.1
7. a 1-phosphatidyl-1D-myo-inositol 4,5-bisphosphate + ATP => 1-phosphatidyl-1D-myo-inositol 3,4,5-trisphosphate + ADP + H+ (EC 2.7.1.153; 2.7.1.153-RXN)
   no enzyme is linked to this step in the database
8. a 1-phosphatidyl-1D-myo-inositol 4-phosphate + ATP => a 1-phosphatidyl-1D-myo-inositol 3,4-bisphosphate + ADP + H+ (EC 2.7.1.154; 2.7.1.154-RXN)
   no enzyme is linked to this step in the database
   follows step 5

Genes (46): CAJAN_21303.1, CAJAN_23450.1, CAJAN_20947.1, CAJAN_32760.1, CAJAN_36581.1, CAJAN_26105.1, CAJAN_03971.1, CAJAN_19229.1, CAJAN_37260.1, CAJAN_30778.1, CAJAN_35053.1, CAJAN_00560.1, CAJAN_03975.1, CAJAN_20872.1, CAJAN_20108.1, CAJAN_18165.1, CAJAN_30655.1, CAJAN_27423.1, CAJAN_18968.1, CAJAN_10414.1, CAJAN_10898.1, CAJAN_24013.1, CAJAN_07992.1, CAJAN_23517.1, CAJAN_00792.1, CAJAN_04141.1, CAJAN_20446.1, CAJAN_36983.1, CAJAN_08110.1, CAJAN_32351.1, CAJAN_38786.1, CAJAN_40019.1, CAJAN_04501.1, CAJAN_04523.1, CAJAN_09965.1, CAJAN_35972.1, CAJAN_06241.1, CAJAN_14233.1, CAJAN_14861.1, CAJAN_27202.1, CAJAN_07438.1, CAJAN_30167.1, CAJAN_39921.1, CAJAN_35411.1, CAJAN_01352.1, CAJAN_17225.1
